Organism: Romboutsia hominis. Proteins placed by automatic annotation (unreviewed entries).

Sub-pathway: N-formimidoyl-L-glutamate from L-histidine
Step 1 of 3: histidine ammonia-lyase (EC 4.3.1.3). Genes: hutH (FRIFI_0456, A0A2P2BSP9)
  L-histidine = trans-urocanate + NH4(+) [RHEA:21232]
Step 2 of 3: urocanate hydratase (EC 4.2.1.49). Genes: FRIFI_0457 (A0A2P2BNP0)
  4-imidazolone-5-propanoate = trans-urocanate + H2O [RHEA:13101]
Step 3 of 3: imidazolonepropionase (EC 3.5.2.7). Genes: hutI (FRIFI_0459, A0A2P2BNS4)
  4-imidazolone-5-propanoate + H2O = N-formimidoyl-L-glutamate [RHEA:23660]

Not placed at a step:
Other members. Genes: FRIFI_0458 (A0A2P2BNQ5)

Pathway: L-histidine degradation into L-glutamate (amino-acid degradation) in Romboutsia hominis.
